Pathway: Histidine metabolism - Alexandromys fortis (reed vole)
KEGG pathway mfot00340
Organism: Alexandromys fortis (reed vole) (Eukaryotes > Animals > Mammals > Rodents)
The steps and any description are KEGG's general ones. This genome's genes are matched to them by orthology.
Class: Metabolism > Amino acid metabolism

[Histidine degradation, histidine => N-formiminoglutamate => glutamate (module M00045, complete in this genome)]
(1) L-Histidine => Urocanate. L-Histidine <=> Urocanate + Ammonia (R01168, EC 4.3.1.3). Catalysed by histidine ammonia-lyase: Hal (126503690).
(2) Urocanate => 4-Imidazolone-5-propanoate. 4-Imidazolone-5-propanoate <=> Urocanate + H2O (R02914, EC 4.2.1.49). Catalysed by urocanate hydratase: Uroc1 (126512488).
(3) 4-Imidazolone-5-propanoate => N-Formimino-L-glutamate. 4-Imidazolone-5-propanoate + H2O <=> N-Formimino-L-glutamate (R02288, EC 3.5.2.7). Catalysed by imidazolonepropionase: Amdhd1 (126503691).
(4) N-Formimino-L-glutamate => N-Formyl-L-glutamate. Reaction R02286. No gene is listed for this step.
(5) N-Formyl-L-glutamate => L-Glutamate. Reaction R00525. No gene is listed for this step.
Alternative to steps 4-5: N-Formimino-L-glutamate <=> L-Glutamate. 5-Formiminotetrahydrofolate + L-Glutamate <=> Tetrahydrofolate + N-Formimino-L-glutamate (R02287, EC 2.1.2.5). Catalysed by glutamate formiminotransferase / formiminotetrahydrofolate cyclodeaminase: Ftcd (126499375).

[Further reactions]
N(pi)-Methyl-L-histidine => beta-Alanyl-N(pi)-methyl-L-histidine. ATP + N(pi)-Methyl-L-histidine + beta-Alanine <=> ADP + Orthophosphate + beta-Alanyl-N(pi)-methyl-L-histidine (R03286, EC 6.3.2.11). Catalysed by carnosine synthase: Carns1 (126498508).
beta-Alanyl-N(pi)-methyl-L-histidine => N(pi)-Methyl-L-histidine. beta-Alanyl-N(pi)-methyl-L-histidine + H2O <=> beta-Alanine + N(pi)-Methyl-L-histidine (R03288, EC 3.4.13.20). Catalysed by beta-Ala-His dipeptidase: Cndp1 (126496121).
Imidazole-4-acetaldehyde => Imidazole-4-acetate. Imidazole-4-acetaldehyde + NAD+ + H2O <=> Imidazole-4-acetate + NADH + H+ (R04065, EC 1.2.1.3). Catalysed by aldehyde dehydrogenase (NAD+): Aldh3a2 (126514623), Aldh1b1 (126509875), Aldh2 (126511638); aldehyde dehydrogenase family 9 member A1: Aldh9a1 (126511267); aldehyde dehydrogenase family 7 member A1: Aldh7a1 (126487857).
N-Formyl-L-aspartate => L-Aspartate. N-Formyl-L-aspartate + H2O <=> Formate + L-Aspartate (R00526, EC 3.5.1.15). Catalysed by aspartoacylase: Aspa (126514026).
L-Histidine => Carnosine. ATP + L-Histidine + beta-Alanine <=> ADP + Orthophosphate + Carnosine (R01164, EC 6.3.2.11). Catalysed by carnosine synthase: Carns1.
Carnosine => L-Histidine. Carnosine + H2O <=> beta-Alanine + L-Histidine (R01166, EC 3.4.13.18, 3.4.13.20). Catalysed by beta-Ala-His dipeptidase: Cndp1; cytosolic nonspecific dipeptidase: Cndp2 (126507749).
L-Histidine => Histamine. L-Histidine <=> Histamine + CO2 (R01167, EC 4.1.1.22). Catalysed by histidine decarboxylase: Hdc (126496846).
Histamine => Imidazole-4-acetaldehyde. Histamine + Oxygen + H2O <=> Imidazole-4-acetaldehyde + Ammonia + Hydrogen peroxide (R02150, EC 1.4.3.22). Catalysed by diamine oxidase: 126491149, 126491168, 126491170, 126491174.
Histamine => N-Methylhistamine. S-Adenosyl-L-methionine + Histamine <=> S-Adenosyl-L-homocysteine + N-Methylhistamine (R02155, EC 2.1.1.8). Catalysed by histamine N-methyltransferase: Hnmt (126500206).
N-Methylhistamine => Methylimidazole acetaldehyde. N-Methylhistamine + H2O + Oxygen <=> Methylimidazole acetaldehyde + Ammonia + Hydrogen peroxide (R04674, EC 1.4.3.22, 1.4.3.4). Catalysed by monoamine oxidase: Maoa (126512830), Maob (126512832); diamine oxidase: 126491149, 126491168, 126491170, 126491174.
Methylimidazole acetaldehyde => Methylimidazoleacetic acid. Methylimidazole acetaldehyde + NAD+ + H2O <=> Methylimidazoleacetic acid + NADH + H+ (R04996, EC 1.2.1.5). Catalysed by aldehyde dehydrogenase (NAD(P)+): Aldh3b1 (126498624), Aldh3a1 (126514657), 126498443, 126498444.
Carnosine => beta-Alanyl-N(pi)-methyl-L-histidine. S-Adenosyl-L-methionine + Carnosine <=> S-Adenosyl-L-homocysteine + beta-Alanyl-N(pi)-methyl-L-histidine (R02144, EC 2.1.1.22). Catalysed by carnosine N-methyltransferase: Carnmt1 (126511720).

[Compounds on the reference map, across all species]
L-Glutamate; 2-Oxoglutarate; L-Aspartate; 5-Phospho-alpha-D-ribose 1-diphosphate; L-Histidine; Carnosine; Histamine; N-Formimino-L-glutamate; Urocanate; L-Histidinol; N-Formyl-L-aspartate; N-Formyl-L-glutamate; L-Histidinol phosphate; N(pi)-Methyl-L-histidine; beta-Alanyl-N(pi)-methyl-L-histidine; 3-(Imidazol-4-yl)-2-oxopropyl phosphate; L-Histidinal; 1-(5-Phospho-D-ribosyl)-ATP; Phosphoribosyl-AMP; Imidazole-4-acetate; Imidazol-5-yl-pyruvate; N-Formimino-L-aspartate; 4-Imidazolone-5-propanoate; 1-(5-Phosphoribosyl)imidazole-4-acetate; D-erythro-1-(Imidazol-4-yl)glycerol 3-phosphate; 1-(5'-Phosphoribosyl)-5-amino-4-imidazolecarboxamide; 5-(5-Phospho-D-ribosylaminoformimino)-1-(5-phosphoribosyl)-imidazole-4-carboxamide; N-(5'-Phospho-D-1'-ribulosylformimino)-5-amino-1-(5''-phospho-D-ribosyl)-4-imidazolecarboxamide; N-Methylhistamine; Imidazole-4-acetaldehyde; (1-Ribosylimidazole)-4-acetate; 4-Imidazolone-5-acetate; 4-(beta-Acetylaminoethyl)imidazole; Hydantoin-5-propionate; Imidazole lactate; Ergothioneine; Thiourocanic acid; 4-Oxoglutaramate; Hercynine; Methylimidazole acetaldehyde; Methylimidazoleacetic acid; N-Carbamyl-L-glutamate; Isoglutamine; Formylisoglutamine; Dihydrourocanate; S-(Hercyn-2-yl)-L-cysteine S-oxide; gamma-L-Glutamyl-S-(hercyn-2-yl)-L-cysteine S-oxide

[Modules complete in this genome]
Histidine degradation, histidine => N-formiminoglutamate => glutamate (M00045)

[Related pathways]
Pentose phosphate pathway; Purine metabolism; Alanine, aspartate and glutamate metabolism
